Reactions with no subsystem in Paenibacillus ihumii DSM 100664
Subsystem of AGORA2 Paenibacillus ihumii DSM 100664, a genome-scale metabolic model of Paenibacillus ihumii DSM 100664, version 2.01. It holds 1 reaction.

- 0.0071953 10-Formyltetrahydrofolate + 0.0071953 2-Demethylmenaquinone 8 + 0.0071953 5-Methyltetrahydrofolate + 0.0071953 acyl carrier protein + 0.0030956 Peptidoglycan polymer (n subunits) + 0.0071953 Adenosylcobalamin + 0.26756 L-alanine + 0.0071953 S-Adenosyl-L-methionine + 0.1934 L-arginine + 0.14833 L-asparagine + 0.14833 L-aspartate + 41.2914 ATP + 0.0071953 Biotin + 0.0071953 calcium(2+) + 0.0071953 Chloride + 0.025117 cardiolipin (tetraoctadecanoyl, n-C18:0) + 0.0071953 Coenzyme A + 0.0071953 Co2+ + 0.026124 CTP + 0.0071953 Cu2+ + 0.056954 L-cysteine + 0.013383 dATP + 0.01349 dCTP + 0.01349 dGTP + DNA replication + 0.013383 dTTP + 0.0071953 Flavin adenine dinucleotide oxidized + 0.0071953 Fe2+ + 0.0071953 Fe3+ + 0.0071953 FMN + 0.261 L-glutamine + 0.261 L-glutamate + 0.40933 Glycine + 0.0030956 glycerol teichoic acid (n=45), linked, unsubstituted + 0.0030956 glycerol teichoic acid (n=45), linked, D-ala substituted + 0.0030956 glycerol teichoic acid (n=45), linked, glucose substituted + 0.0071953 Reduced glutathione + 0.042403 GTP + 41.257 proton + 0.081948 L-histidine + 0.27043 L-isoleucine + 0.0071953 potassium + 0.34746 L-leucine + 0.3237 L-lysine + 0.1135 L-methionine + 0.0071953 magnesium + 0.0071953 Mn2+ + 0.0071953 Menaquinone 8 + 0.0071953 Nicotinamide adenine dinucleotide + 0.0071953 Nicotinamide adenine dinucleotide phosphate + 0.025117 phosphatidylethanolamine (dioctadecanoyl, n-C18:0) + 0.025117 Phosphatidylglycerol (dioctadecanoyl, n-C18:0) + 0.17619 L-phenylalanine + 0.0071953 Protoheme + 0.16103 L-proline + Protein biosynthesis + 0.0071953 Putrescine + 0.0071953 Pyridoxal 5-phosphate + 0.0071953 Ubiquinone-8 + 0.0071953 Riboflavin + RNA transcription + 0.21675 L-serine + 0.0071953 Siroheme + 0.0071953 sulfate + 0.0071953 Spermidine + 0.0030956 Stearoyllipoteichoic acid (n=24), linked, unsubstituted + 0.0030956 Stearoyllipoteichoic acid (n=24), linked, N-acetyl-D-glucosamine + 0.0030956 Stearoyllipoteichoic acid (n=24), linked, D-alanine substituted + 0.0030956 Stearoyllipoteichoic acid (n=24), linked, glucose substituted + 0.0030956 minor teichoic acid (acetylgalactosamine glucose phosphate, n=30) + 0.0071953 5,6,7,8-Tetrahydrofolate + 0.0071953 Thiamine diphosphate + 0.18684 L-threonine + 0.054496 L-tryptophan + 0.11104 L-tyrosine + 0.0071953 UDP-N-acetyl-alpha-D-glucosamine(2-) + 0.0030956 Undecaprenyl diphosphate + 0.001806 UDP-D-glucuronate + 0.028225 UTP + 0.30772 L-valine + 0.0071953 Zinc -> 0.012382 Peptidoglycan polymer (n-1 subunits) + 41.257 ADP + 0.0071953 apoprotein + Produced biomass + 0.0071953 Cobinamide + 0.0071953 5,6-Dimethylbenzimidazole + 45.354 Water + 41.2498 hydrogenphosphate + 0.18489 Diphosphate in the cytoplasm. bio1, no gene assigned.